Organism: Pseudomonas putida KT2440, genome GCF_000007565.2 (Gammaproteobacteria); 44 of 67 orthologous groups of one pathway present.

- DusA, tRNA-dihydrouridine synthase (COG0042; EC 1.3.1.91): PP_RS10285 (WP_010952998.1, 323 aa), PP_RS11250 (WP_010953155.1, 336 aa), PP_RS25150 (WP_010955431.1, 337 aa)
  (1) 5,6-dihydrouridine(20) in tRNA + NADP(+) = uridine(20) in tRNA + NADPH + H(+). (2) 5,6-dihydrouridine(20) in tRNA + NAD(+) = uridine(20) in tRNA + NADH + H(+)
- MiaA, tRNA A37 N6-isopentenylltransferase MiaA (COG0324; EC 2.5.1.75): PP_RS25555 (WP_010955483.1, 323 aa)
  adenosine(37) in tRNA + dimethylallyl diphosphate = N(6)-dimethylallyladenosine(37) in tRNA + diphosphate
- MiaB, tRNA A37 methylthiotransferase MiaB (COG0621; EC 2.8.4.3): PP_RS06195 (WP_004576169.1, 443 aa)
  N(6)-dimethylallyladenosine(37) in tRNA + (sulfur carrier)-SH + AH2 + 2 S-adenosyl-L-methionine = 2-methylsulfanyl-N(6)-dimethylallyladenosine(37) in tRNA + (sulfur carrier)-H + 5'-deoxyadenosine + L-methionine + A + S-adenosyl-L-homocysteine + 2 H(+)
- MiaE, tRNA isopentenyl-2-thiomethyl-A37 hydroxylase MiaE (COG4445): PP_RS11350 (WP_010953173.1, 205 aa)
- TsaB, tRNA A37 threonylcarbamoyladenosine modification protein TsaB (COG1214): PP_RS07765 (WP_010952598.1, 224 aa)
- TsaC, tRNA A37 threonylcarbamoyladenosine synthetase subunit TsaC/SUA5/YrdC (COG0009; EC 2.7.7.87): PP_RS00360 (WP_010951476.1, 185 aa), PP_RS23425 (WP_014590089.1, 209 aa)
  L-threonine + hydrogencarbonate + ATP = L-threonylcarbamoyladenylate + diphosphate + H2O
- TsaD, tRNA A37 threonylcarbamoyltransferase TsaD (COG0533; EC 2.3.1.234): PP_RS02065 (WP_010951736.1, 341 aa)
  L-threonylcarbamoyladenylate + adenosine(37) in tRNA = N(6)-L-threonylcarbamoyladenosine(37) in tRNA + AMP + H(+)
- TsaE, tRNA A37 threonylcarbamoyladenosine biosynthesis protein TsaE (COG0802): PP_RS25570 (WP_003249523.1, 157 aa)
- TcdA, tRNA A37 threonylcarbamoyladenosine dehydratase (COG1179): PP_RS07860 (WP_162490563.1, 269 aa)
- Bud32, tRNA A37 threonylcarbamoyltransferase component Bud32 (COG3642): PP_RS01825 (WP_010951697.1, 268 aa), PP_RS01830 (WP_010951698.1, 244 aa), PP_RS01840 (WP_010951699.1, 480 aa)
- TrmB, tRNA G46 N7-methylase TrmB (COG0220; EC 2.1.1.33): PP_RS26595 (WP_004575478.1, 240 aa)
  guanosine(46) in tRNA + S-adenosyl-L-methionine = N(7)-methylguanosine(46) in tRNA + S-adenosyl-L-homocysteine
- TrmD, tRNA G37 N-methylase TrmD (COG0336; EC 2.1.1.228): PP_RS07555 (WP_003252146.1, 250 aa)
  guanosine(37) in tRNA + S-adenosyl-L-methionine = N(1)-methylguanosine(37) in tRNA + S-adenosyl-L-homocysteine + H(+)
- MnmA, tRNA U34 2-thiouridine synthase MnmA/TrmU, contains the PP-loop ATPase domain (COG0482; EC 2.8.1.13): PP_RS20875 (WP_010954817.1, 374 aa)
  S-sulfanyl-L-cysteinyl-[protein] + uridine(34) in tRNA + AH2 + ATP = 2-thiouridine(34) in tRNA + L-cysteinyl-[protein] + A + AMP + diphosphate + H(+)
- MnmC, tRNA U34 5-methylaminomethyl-2-thiouridine-forming methyltransferase MnmC (COG4121; EC 2.1.1.61): PP_RS09000 (WP_010952791.1, 654 aa)
  5-aminomethyl-2-thiouridine(34) in tRNA + S-adenosyl-L-methionine = 5-methylaminomethyl-2-thiouridine(34) in tRNA + S-adenosyl-L-homocysteine + H(+)
- MnmE, tRNA U34 5-carboxymethylaminomethyl modifying GTPase MnmE/TrmE (COG0486): PP_RS00025 (WP_010951424.1, 456 aa)
- MnmG, tRNA U34 5-carboxymethylaminomethyl modifying enzyme MnmG/GidA (COG0445): PP_RS00020 (WP_049588470.1, 630 aa)
- PcnB, tRNA nucleotidyltransferase/poly(A) polymerase (COG0617; EC 2.7.7.72): PP_RS02085 (WP_010951739.1, 368 aa), PP_RS24490 (WP_010955347.1, 460 aa)
  a tRNA precursor + 2 CTP + ATP = a tRNA with a 3' CCA end + 3 diphosphate
- QueA, S-adenosylmethionine:tRNA-ribosyltransferase-isomerase (queuine synthetase) (COG0809; EC 2.4.99.17): PP_RS04410 (WP_010952060.1, 349 aa)
  7-aminomethyl-7-carbaguanosine(34) in tRNA + S-adenosyl-L-methionine = epoxyqueuosine(34) in tRNA + adenine + L-methionine + 2 H(+)
- QueC, 7-cyano-7-deazaguanine synthase (queuosine biosynthesis) (COG0603; EC 6.3.4.20): PP_RS06355 (WP_010952369.1, 224 aa)
  7-carboxy-7-carbaguanine + NH4(+) + 2 ATP = 7-cyano-7-carbaguanine + 2 AMP + 2 diphosphate + 2 H(+)
- QueD, 6-pyruvoyl-tetrahydropterin synthase (COG0720; EC 4.1.2.50): PP_RS12215 (WP_003250327.1, 118 aa)
  7,8-dihydroneopterin 3'-triphosphate + H2O = 6-carboxy-5,6,7,8-tetrahydropterin + triphosphate + acetaldehyde + 2 H(+)
- QueE, 7-carboxy-7-deazaguanine synthase NrdG/QueE (COG0602; EC:4.3.99.3): PP_RS06350 (WP_003254753.1, 215 aa)
  6-carboxy-5,6,7,8-tetrahydropterin + H(+) = 7-carboxy-7-carbaguanine + NH4(+)
- QueFC, NADPH-dependent 7-cyano-7-deazaguanine reductase QueF, C-terminal domain (COG0780; EC 1.7.1.13): PP_RS11205 (WP_010953147.1, 276 aa)
  7-aminomethyl-7-carbaguanine + 2 NADP(+) = 7-cyano-7-carbaguanine + 2 NADPH + 3 H(+)
- QueG, Epoxyqueuosine reductase QueG (queuosine biosynthesis) (COG1600; EC 1.17.99.6): PP_RS25580 (WP_010955486.1, 354 aa)
  epoxyqueuosine(34) in tRNA + AH2 = queuosine(34) in tRNA + A + H2O
- Gcd14, tRNA A58 N-methylase Trm61 (COG2519; EC 2.1.1.220): PP_RS15175 (WP_010953829.1, 348 aa)
  adenosine(58) in tRNA + S-adenosyl-L-methionine = N(1)-methyladenosine(58) in tRNA + S-adenosyl-L-homocysteine + H(+)
- SelU, tRNA 2-selenouridine synthase SelU, contains rhodanese domain (COG2603; EC 2.5.1.-): PP_RS04355 (WP_010952052.1, 370 aa)
- SpoU, tRNA G18 (ribose-2'-O)-methylase SpoU (COG0566; EC 2.1.1.34): PP_RS25460 (WP_010955473.1, 248 aa)
  guanosine(18) in tRNA + S-adenosyl-L-methionine = 2'-O-methylguanosine(18) in tRNA + S-adenosyl-L-homocysteine + H(+)
- TadA, tRNA(Arg) A34 adenosine deaminase TadA (COG0590; EC 3.5.4.33): PP_RS05405 (WP_012051365.1, 159 aa)
  adenosine(34) in tRNA + H2O + H(+) = inosine(34) in tRNA + NH4(+)
- RluF, tRNA(Tyr)-35 pseudouridylate synthase RluF (COG1187): PP_RS06165 (WP_010952344.1, 236 aa), PP_RS07275 (WP_049587358.1, 230 aa), PP_RS23410 (WP_003254539.1, 355 aa), PP_RS24940 (WP_049586600.1, 210 aa)
- Tgt, Queuine/archaeosine tRNA-ribosyltransferase (COG0343; EC 2.4.2.29): PP_RS04415 (WP_003248558.1, 371 aa)
  7-aminomethyl-7-carbaguanine + guanosine(34) in tRNA = 7-aminomethyl-7-carbaguanosine(34) in tRNA + guanine
- TilS, tRNA(Ile)-lysidine synthase TilS/MesJ or tRNA-C32 2-thiocytidine synthase TtcA (COG0037; EC 6.3.4.19;EC 2.8.1.-): PP_RS08295 (WP_010952684.1, 427 aa), PP_RS08455 (WP_010952702.1, 274 aa)
  cytidine(34) in tRNA(Ile2) + L-lysine + ATP = lysidine(34) in tRNA(Ile2) + AMP + diphosphate + H(+)
- Trm4, tRNA-C34 or C48 C5-methylase Trm4/Trm9 (COG0144; EC:2.1.1.229;EC 2.1.1.-): PP_RS00340 (WP_010951473.1, 436 aa)
  5-(carboxymethyl)uridine(34) in tRNA + S-adenosyl-L-methionine = 5-(2-methoxy-2-oxoethyl)uridine(34) in tRNA + S-adenosyl-L-homocysteine
- Trm7, tRNA-C32/G34 (ribose-2'-O)-methylase Trm7 (COG0293; EC 2.1.1.205): PP_RS24615 (WP_003249947.1, 207 aa)
  cytidine(32)/guanosine(34) in tRNA + 2 S-adenosyl-L-methionine = 2'-O-methylcytidine(32)/2'-O-methylguanosine(34) in tRNA + 2 S-adenosyl-L-homocysteine + 2 H(+)
- TrmA, tRNA/tmRNA/rRNA uracil-C5-methylase, TrmA/RlmC/RlmD family (COG2265; EC 2.1.1.35;EC 2.1.1.189;EC 2.1.1.190): PP_RS08525 (WP_010952714.1, 452 aa), PP_RS24245 (WP_004575991.1, 361 aa)
  uridine(54) in tRNA + S-adenosyl-L-methionine = 5-methyluridine(54) in tRNA + S-adenosyl-L-homocysteine + H(+); uridine(747) in 23S rRNA + S-adenosyl-L-methionine = 5-methyluridine(747) in 23S rRNA + S-adenosyl-L-homocysteine + H(+); uridine(1939) in 23S rRNA + S-adenosyl-L-methionine = 5-methyluridine(1939) in 23S rRNA + S-adenosyl-L-homocysteine + H(+)
- TrmJ, tRNA-C32,U32 (ribose-2'-O)-methylase TrmJ or a related methyltransferase (COG0565; EC 2.1.1.200): PP_RS04445 (WP_004576300.1, 251 aa)
  (1) cytidine(32) in tRNA + S-adenosyl-L-methionine = 2'-O-methylcytidine(32) in tRNA + S-adenosyl-L-homocysteine + H(+). (2) uridine(32) in tRNA + S-adenosyl-L-methionine = 2'-O-methyluridine(32) in tRNA + S-adenosyl-L-homocysteine + H(+)
- Dcm, tRNA-C38 C5-methylase DNMT2/TRDMT1 (COG0270; EC 2.1.1.204): PP_RS07935 (WP_010952625.1, 306 aa), PP_RS15675 (WP_010953928.1, 609 aa), PP_RS20360 (WP_010954738.1, 553 aa), PP_RS20750 (WP_010954800.1, 348 aa)
  cytidine(38) in tRNA + S-adenosyl-L-methionine = 5-methylcytidine(38) in tRNA + S-adenosyl-L-homocysteine + H(+)
- CmoM, tRNA-U34 5-carboxymethoxyuridine methylase CmoM (COG2227; EC:2.1.1.-): PP_RS03045 (WP_010951851.1, 249 aa), PP_RS09070 (WP_003252662.1, 232 aa), PP_RS09145 (WP_049587265.1, 1603 aa), PP_RS13340 (WP_049587171.1, 222 aa), PP_RS20435 (WP_003251085.1, 273 aa)
- TapT, tRNA-U47 aminocarboxypropyltransferase TapT (COG1187; EC:2.5.1.25): PP_RS06165 (WP_010952344.1, 236 aa), PP_RS07275 (WP_049587358.1, 230 aa), PP_RS23410 (WP_003254539.1, 355 aa), PP_RS24940 (WP_049586600.1, 210 aa)
  a uridine in tRNA + S-adenosyl-L-methionine = a 3-[(3S)-3-amino-3-carboxypropyl]uridine in tRNA + S-methyl-5'-thioadenosine + H(+)
- TrmK, tRNA-A22 N1-methylase (COG2384; EC 2.1.1.217): PP_RS18175 (WP_010954358.1, 230 aa)
  adenosine(22) in tRNA + S-adenosyl-L-methionine = N(1)-methyladenosine(22) in tRNA + S-adenosyl-L-homocysteine + H(+)
- TrmL, tRNA(Leu) C34 or U34 (ribose-2'-O)-methylase TrmL, contains SPOUT domain (COG0219; EC 2.1.1.207): PP_RS23880 (WP_010955253.1, 156 aa), PP_RS26340 (WP_003249209.1, 153 aa)
  (1) cytidine(34) in tRNA + S-adenosyl-L-methionine = 2'-O-methylcytidine(34) in tRNA + S-adenosyl-L-homocysteine + H(+). (2) 5-carboxymethylaminomethyluridine(34) in tRNA(Leu) + S-adenosyl-L-methionine = 5-carboxymethylaminomethyl-2'-O-methyluridine(34) in tRNA(Leu) + S-adenosyl-L-homocysteine + H(+)
- TrmO, tRNA (Thr-GGU) A37 N6-methylase (COG1720; EC 2.1.1.-): PP_RS06155 (WP_049587994.1, 230 aa)
- Trm14, tRNA-G6 N2-methylase Trm14 (COG0116; EC 2.1.1.256): PP_RS10885 (WP_010953096.1, 730 aa)
  guanosine(6) in tRNA + S-adenosyl-L-methionine = N(2)-methylguanosine(6) in tRNA + S-adenosyl-L-homocysteine + H(+)
- TruA, tRNA-U38,U39,U40 pseudouridine synthase TruA (COG0101; EC 5.4.99.12): PP_RS10345 (WP_014754042.1, 286 aa)
  uridine(38/39/40) in tRNA = pseudouridine(38/39/40) in tRNA
- TruB, tRNA-U55 pseudouridine synthase TruB (COG0130; EC 5.4.99.25): PP_RS24555 (WP_049586945.1, 305 aa)
  uridine(55) in tRNA = pseudouridine(55) in tRNA
- TruD, tRNA(Glu) U13 pseudouridine synthase TruD (COG0585; EC 5.4.99.27): PP_RS08345 (WP_010952689.1, 352 aa)
  uridine(13) in tRNA = pseudouridine(13) in tRNA
Not found in this genome: Pcc1 (COG2892), Trm11 (COG1041), CCA1 (COG1746), Cgi121 (COG1617), Pus10 (COG1258), SEN2 (COG1676), Tan1 (COG1818), Thg1 (COG4021), TiaS (COG1571), TmcA (COG1444), TmcAL (COG1323), Trl1 (COG5324), Trm5 (COG2520), TrmFO (COG1206), CmoB (COG0500), TrmN6 (COG4123), TrmR (COG4122), TrmY (COG1901), Trm1 (COG1867), Trm10 (COG2419), Tyw1 (COG0731), Tyw3 (COG1590),  (COG2117)

Pathway or system: tRNA modification.
